D-alanine biosynthesis in Aerococcus christensenii

Class: Amino-acid biosynthesis. Proteins placed by automatic annotation (unreviewed entries).

Sub-pathway: D-alanine from L-alanine
Step 1 of 1: alanine racemase (EC 5.1.1.1). Genes: alr (CYJ27_01445, A0A2I1K934)
  L-alanine = D-alanine [RHEA:20249]
